Organism: Malus domestica
Source: MapMan bin assignment (PLAZA 5.0)

Genes assigned to this bin (2):
- MD13G1007600
- MD16G1000500

MapMan bin: Coenzyme metabolism > iron-sulfur cluster assembly machinery > cytosolic CIA system > assembly phase > electron donor complex > component DRE2
Identifier: 7.11.3.1.1.1
Parent bin: Coenzyme metabolism > iron-sulfur cluster assembly machinery > cytosolic CIA system > assembly phase > electron donor complex
